Organism: Sulfuritalea hydrogenivorans sk43H DSM 22779, genome GCF_000828635.1 (Betaproteobacteria); 8 of 9 orthologous groups of one pathway present.

- SecA, Preprotein translocase subunit SecA (COG0653): SUTH_RS15245 (WP_041100444.1, 907 aa)
- SecB, Preprotein translocase subunit SecB (COG1952): SUTH_RS03565 (WP_041097142.1, 151 aa)
- SecE, Preprotein translocase subunit SecE (COG0690): SUTH_RS03210 (WP_041097030.1, 117 aa)
- SecG, Protein translocase subunit SecG (COG1314): SUTH_RS06830 (WP_041098120.1, 116 aa)
- SecY, Preprotein translocase subunit SecY (COG0201): SUTH_RS03375 (WP_041097085.1, 442 aa)
- Srp, Signal recognition particle GTPase Srp/Ffh (COG0541): SUTH_RS01730 (WP_041096618.1, 451 aa)
- FtsY, Signal recognition particle GTPase FtsY (COG0552): SUTH_RS16515 (WP_041100807.1, 334 aa)
- YidC, Membrane protein insertase Oxa1/YidC/SpoIIIJ (COG0706): SUTH_RS18090 (WP_041101273.1, 546 aa)
Not found in this genome: Oxa1 (COG1422)

Pathway or system: Sec pathway.
